Lipoic acid metabolism - Pseudomonas abietaniphila
KEGG pathway pabn00785
Organism: Pseudomonas abietaniphila (Prokaryotes > Bacteria > other Gammaproteobacteria > Pseudomonas)
Derived from the reference map by orthology, which does not show that the pathway is active here.
Only part of this genome's gene assignments is listed here.
Class: Metabolism > Metabolism of cofactors and vitamins

Pyruvate oxidation, pyruvate => acetyl-CoA (module M00307, complete in this genome):
Step 1: Pyruvate + Thiamin diphosphate => 2-(alpha-Hydroxyethyl)thiamine diphosphate. Pyruvate + Thiamin diphosphate <=> 2-(alpha-Hydroxyethyl)thiamine diphosphate + CO2 (R00014, EC 1.2.4.1). Catalysed by pyruvate dehydrogenase E1 component: aceE (ABDX87_16260).
Step 2: 2-(alpha-Hydroxyethyl)thiamine diphosphate + Enzyme N6-(lipoyl)lysine <=> [Dihydrolipoyllysine-residue acetyltransferase] S-acetyldihydrolipoyllysine + Thiamin diphosphate (R03270, EC 1.2.4.1). Catalysed by pyruvate dehydrogenase E1 component: aceE.
Step 3: [Dihydrolipoyllysine-residue acetyltransferase] S-acetyldihydrolipoyllysine => Acetyl-CoA + Enzyme N6-(dihydrolipoyl)lysine. Acetyl-CoA + Enzyme N6-(dihydrolipoyl)lysine <=> CoA + [Dihydrolipoyllysine-residue acetyltransferase] S-acetyldihydrolipoyllysine (R02569, EC 2.3.1.12). Catalysed by pyruvate dehydrogenase E2 component (dihydrolipoyllysine-residue acetyltransferase): aceF (ABDX87_16255).
  Alternative to steps 1-3: Pyruvate => Acetyl-CoA. Pyruvate + CoA + NAD+ <=> Acetyl-CoA + CO2 + NADH + H+ (R00209, EC 1.2.1.104). Catalysed by pyruvate dehydrogenase E1 component: aceE; dihydrolipoyl dehydrogenase: lpdA (ABDX87_14005), lpdA (ABDX87_24435); pyruvate dehydrogenase E2 component (dihydrolipoyllysine-residue acetyltransferase): aceF.
Step 4: Enzyme N6-(dihydrolipoyl)lysine <=> Enzyme N6-(lipoyl)lysine. Enzyme N6-(dihydrolipoyl)lysine + NAD+ <=> Enzyme N6-(lipoyl)lysine + NADH + H+ (R07618, EC 1.8.1.4). Catalysed by dihydrolipoyl dehydrogenase: lpdA.

Glycine cleavage system (module M00621, partly present):
Step 1: Glycine + Lipoylprotein => [Protein]-S8-aminomethyldihydrolipoyllysine + CO2. Reaction R03425.
Step 2: [Protein]-S8-aminomethyldihydrolipoyllysine + Tetrahydrofolate <=> Dihydrolipoylprotein + 5,10-Methylenetetrahydrofolate + Ammonia (R04125, EC 2.1.2.10). Catalysed by glycine cleavage system T protein (aminomethyltransferase): gcvT (ABDX87_09080), gcvT (ABDX87_14970).
Step 3: Dihydrolipoylprotein <=> Lipoylprotein. Dihydrolipoylprotein + NAD+ <=> Lipoylprotein + NADH + H+ (R03815, EC 1.8.1.4). Catalysed by dihydrolipoyl dehydrogenase: lpdA.
Step 4: From the substrate of step 2: Glycine + Tetrahydrofolate => Ammonia + 5,10-Methylenetetrahydrofolate. Glycine + Tetrahydrofolate + NAD+ <=> 5,10-Methylenetetrahydrofolate + Ammonia + CO2 + NADH + H+ (R01221, EC 1.4.1.27). Catalysed by dihydrolipoyl dehydrogenase: lpdA; glycine cleavage system T protein (aminomethyltransferase): gcvT.

Further reactions:
  Links Thiamin diphosphate + 3-Methyl-2-oxobutanoic acid and 2-Methyl-1-hydroxypropyl-ThPP. 3-Methyl-2-oxobutanoic acid + Thiamin diphosphate <=> 2-Methyl-1-hydroxypropyl-ThPP + CO2 (R07599, EC 1.2.4.4). Catalysed by 2-oxoisovalerate dehydrogenase E1 component subunit alpha: pdhA (ABDX87_09440).
  Links 2-Methyl-1-hydroxypropyl-ThPP + Enzyme N6-(lipoyl)lysine and Thiamin diphosphate + [Dihydrolipoyllysine-residue (2-methylpropanoyl)transferase] S-(2-methylpropanoyl)dihydrolipoyllysine. 2-Methyl-1-hydroxypropyl-ThPP + Enzyme N6-(lipoyl)lysine <=> [Dihydrolipoyllysine-residue (2-methylpropanoyl)transferase] S-(2-methylpropanoyl)dihydrolipoyllysine + Thiamin diphosphate (R07600, EC 1.2.4.4). Catalysed by 2-oxoisovalerate dehydrogenase E1 component subunit alpha: pdhA.
  Links Thiamin diphosphate + 4-Methyl-2-oxopentanoate and 3-Methyl-1-hydroxybutyl-ThPP. 4-Methyl-2-oxopentanoate + Thiamin diphosphate <=> 3-Methyl-1-hydroxybutyl-ThPP + CO2 (R07601, EC 1.2.4.4). Catalysed by 2-oxoisovalerate dehydrogenase E1 component subunit alpha: pdhA.
  Links 3-Methyl-1-hydroxybutyl-ThPP + Enzyme N6-(lipoyl)lysine and Thiamin diphosphate + [Dihydrolipoyllysine-residue (2-methylpropanoyl)transferase] S-(3-methylbutanoyl)dihydrolipoyllysine. 3-Methyl-1-hydroxybutyl-ThPP + Enzyme N6-(lipoyl)lysine <=> [Dihydrolipoyllysine-residue (2-methylpropanoyl)transferase] S-(3-methylbutanoyl)dihydrolipoyllysine + Thiamin diphosphate (R07602, EC 1.2.4.4). Catalysed by 2-oxoisovalerate dehydrogenase E1 component subunit alpha: pdhA.
  Links Thiamin diphosphate + (S)-3-Methyl-2-oxopentanoic acid and 2-Methyl-1-hydroxybutyl-ThPP. (S)-3-Methyl-2-oxopentanoic acid + Thiamin diphosphate <=> 2-Methyl-1-hydroxybutyl-ThPP + CO2 (R07603, EC 1.2.4.4). Catalysed by 2-oxoisovalerate dehydrogenase E1 component subunit alpha: pdhA.
  Links 2-Methyl-1-hydroxybutyl-ThPP + Enzyme N6-(lipoyl)lysine and Thiamin diphosphate + [Dihydrolipoyllysine-residue (2-methylpropanoyl)transferase] S-(2-methylbutanoyl)dihydrolipoyllysine. 2-Methyl-1-hydroxybutyl-ThPP + Enzyme N6-(lipoyl)lysine <=> [Dihydrolipoyllysine-residue (2-methylpropanoyl)transferase] S-(2-methylbutanoyl)dihydrolipoyllysine + Thiamin diphosphate (R07604, EC 1.2.4.4). Catalysed by 2-oxoisovalerate dehydrogenase E1 component subunit alpha: pdhA.
  [Dihydrolipoyllysine-residue succinyltransferase] S-glutaryldihydrolipoyllysine => Enzyme N6-(dihydrolipoyl)lysine + Glutaryl-CoA. Glutaryl-CoA + Enzyme N6-(dihydrolipoyl)lysine <=> CoA + [Dihydrolipoyllysine-residue succinyltransferase] S-glutaryldihydrolipoyllysine (R02571, EC 2.3.1.61). Catalysed by 2-oxoglutarate dehydrogenase E2 component (dihydrolipoamide succinyltransferase): odhB (ABDX87_24430).
  [Dihydrolipoyllysine-residue succinyltransferase] S-succinyldihydrolipoyllysine => Succinyl-CoA + Enzyme N6-(dihydrolipoyl)lysine. Succinyl-CoA + Enzyme N6-(dihydrolipoyl)lysine <=> CoA + [Dihydrolipoyllysine-residue succinyltransferase] S-succinyldihydrolipoyllysine (R02570, EC 2.3.1.61). Catalysed by 2-oxoglutarate dehydrogenase E2 component (dihydrolipoamide succinyltransferase): odhB.

Modules complete in this genome:
  Pyruvate oxidation, pyruvate => acetyl-CoA (M00307)
